Chorismate biosynthesis in Azonexus hydrophilus

Class: Metabolic intermediate biosynthesis. Proteins placed by automatic annotation (unreviewed entries).

Sub-pathway: chorismate from D-erythrose 4-phosphate and phosphoenolpyruvate
Step 1 of 7: 3-deoxy-7-phosphoheptulonate synthase (EC 2.5.1.54). Genes: BJN45_09805 (A0A1R1I5T0), BJN45_07615 (A0A1R1I8C9)
  D-erythrose 4-phosphate + phosphoenolpyruvate + H2O = 7-phospho-2-dehydro-3-deoxy-D-arabino-heptonate + phosphate [RHEA:14717]
Step 2 of 7: 3-dehydroquinate synthase (EC 4.2.3.4). Genes: aroB (BJN45_01760, A0A1R1ICS0)
  7-phospho-2-dehydro-3-deoxy-D-arabino-heptonate = 3-dehydroquinate + phosphate [RHEA:21968]
Step 3 of 7: 3-dehydroquinate dehydratase (EC 4.2.1.10). Genes: aroQ (BJN45_12800, A0A1R1I300)
  3-dehydroquinate = 3-dehydroshikimate + H2O [RHEA:21096]
Step 4 of 7: shikimate dehydrogenase (NADP(+)) (EC 1.1.1.25). Genes: aroE (BJN45_12680, A0A1R1I2Y1)
  shikimate + NADP(+) = 3-dehydroshikimate + NADPH + H(+) [RHEA:17737]
Step 5 of 7: shikimate kinase (EC 2.7.1.71). Genes: aroK (BJN45_01755, A0A1R1IC56)
  shikimate + ATP = 3-phosphoshikimate + ADP + H(+) [RHEA:13121]
Step 6 of 7: 3-phosphoshikimate 1-carboxyvinyltransferase (EC 2.5.1.19). Genes: cmk (BJN45_05010, A0A1R1I9F3)
  3-phosphoshikimate + phosphoenolpyruvate = 5-O-(1-carboxyvinyl)-3-phosphoshikimate + phosphate [RHEA:21256]
Step 7 of 7: chorismate synthase (EC 4.2.3.5). Genes: aroC (BJN45_09830, A0A1R1I504)
  5-O-(1-carboxyvinyl)-3-phosphoshikimate = chorismate + phosphate [RHEA:21020]
